L-tryptophan biosynthesis in Aminobacter aganoensis

Class: Amino-acid biosynthesis. Proteins placed by automatic annotation (unreviewed entries).

Sub-pathway: L-tryptophan from chorismate
Step 1 of 5: anthranilate synthase (EC 4.1.3.27). Genes: GGR00_005202 (A0A7X0FCY1)
  chorismate + L-glutamine = anthranilate + pyruvate + L-glutamate + H(+) [RHEA:21732]
Step 2 of 5: anthranilate phosphoribosyltransferase (EC 2.4.2.18). Genes: trpD (GGR00_000290, A0A7X0F3T4)
  N-(5-phospho-beta-D-ribosyl)anthranilate + diphosphate = 5-phospho-alpha-D-ribose 1-diphosphate + anthranilate [RHEA:11768]
Step 3 of 5: phosphoribosylanthranilate isomerase (EC 5.3.1.24). Genes: trpF (GGR00_003212, A0A7X0KLT2)
  N-(5-phospho-beta-D-ribosyl)anthranilate = 1-(2-carboxyphenylamino)-1-deoxy-D-ribulose 5-phosphate [RHEA:21540]
Step 4 of 5: indole-3-glycerol-phosphate synthase (EC 4.1.1.48). Genes: trpC (GGR00_000291, A0A7X0F3T5)
  1-(2-carboxyphenylamino)-1-deoxy-D-ribulose 5-phosphate + H(+) = (1S,2R)-1-C-(indol-3-yl)glycerol 3-phosphate + CO2 + H2O [RHEA:23476]
Step 5 of 5: tryptophan synthase (EC 4.2.1.20). Genes: trpA (GGR00_003215, A0A7X0F950), trpB (GGR00_003213, A0A7X0KLT1)
  (1S,2R)-1-C-(indol-3-yl)glycerol 3-phosphate + L-serine = D-glyceraldehyde 3-phosphate + L-tryptophan + H2O [RHEA:10532]
